Organism: Allium sativum
Source: MapMan bin assignment (PLAZA 5.0)

Large subunit (2):
Asa1G02386 Asa7G03450

Small subunit (2):
Asa2G01872, Asa7G05399

MapMan bin: Nucleotide metabolism > pyrimidines > de novo biosynthesis > carbamoyl phosphate synthetase heterodimer
Identifier: 6.2.1.1
Parent bin: Nucleotide metabolism > pyrimidines > de novo biosynthesis
Child terms with annotated genes: Nucleotide metabolism > pyrimidines > de novo biosynthesis > carbamoyl phosphate synthetase heterodimer > large subunit (2); Nucleotide metabolism > pyrimidines > de novo biosynthesis > carbamoyl phosphate synthetase heterodimer > small subunit (2)
